Organism: Anthoceros agrestis
Source: MapMan bin assignment (PLAZA 5.0)

Genes assigned to this bin (1):
- AagrBONN_evm.TU.Sc2ySwM_117.2272

MapMan bin: Cell cycle organisation > mitosis and meiosis > meiotic recombination > meiotic crossover > FIGL1-FLIP meiotic crossover regulator complex > component FLIP
Identifier: 13.3.5.5.5.2
Parent bin: Cell cycle organisation > mitosis and meiosis > meiotic recombination > meiotic crossover > FIGL1-FLIP meiotic crossover regulator complex
